Predicted complex CYP3A4-CYP3A5-CYP3A7-CYSTM1
Organism: Homo sapiens
Complex Portal accession: CPX-11243

Components:
1. CYP3A4 (Cytochrome P450 3A4, UniProt P08684)
2. CYP3A5 (Cytochrome P450 3A5, UniProt P20815)
3. CYP3A7 (Cytochrome P450 3A7, UniProt P24462)
4. CYSTM1 (Cysteine-rich transmembrane module-containing protein 1, UniProt Q9H1C7)

hu.MAP: huMAP3_14966.1
Evidence: machine learning method evidence used in automatic assertion (ECO:0008004)